# Secondary bile acid biosynthesis - Bradyrhizobium septentrionale
KEGG pathway bsep00121
Organism: Bradyrhizobium septentrionale (Prokaryotes > Bacteria > Alphaproteobacteria > Bradyrhizobium)
The steps and any description are KEGG's general ones. This genome's genes are matched to them by orthology.
Class: Metabolism > Lipid metabolism

The secondary bile acids are derived from the primary bile acids by the enzymatic action of intestinal bacteria through the process of deconjugation and dehydroxylation. The secondary bile acids in humans include deoxycholic acid and lithocholic acid, formed from the 7alpha-dehydroxylation of cholic acid and chenodeoxycholic acid, respectively.

## Genes
* HAP48_0020605: AMP-binding protein [K15868; EC 6.2.1.7]
